Lysine biosynthesis in Actinosynnema pretiosum
Subsystem of ATCC31280 (hongzhonglu/AlphaGEM), a genome-scale metabolic model of Actinosynnema pretiosum. It holds 10 reactions and 11 genes.

reaction | equation | compartment | EC | gene rule | PMID
rxn03012_c0: rxn03012 | L-2-Amino-6-oxopimelate -> H+ + H2O + tetrahydrodipicolinate | cytosol | 3.5.99.- | unknown gene | -
rxn03030_c0: Acetyl-CoA:L-2,3,4,5-tetrahydrodipicolinate N2-acetyltransferase | H2O + Acetyl-CoA + tetrahydrodipicolinate <-> CoA + L-2-Acetamido-6-oxopimelate | cytosol | 2.3.1.89 | 42197.4.peg.1788 | -
rxn00510_c0: N6 L 1 3 Dicarboxypropyl L lysine NAD oxidoreductase L lysine forming | H2O + NAD + Saccharopine <-> H+ + NADH + L-Lysine + 2-Oxoglutarate | cytosol | 1.5.1.7 | 42197.4.peg.3630 | -
rxn03087_c0: N Succinyl L 2 6 diaminoheptanedioate 2 oxoglutarate amino transferase | 2-Oxoglutarate + N-Succinyl-L-2,6-diaminopimelate <-> L-Glutamate + N-Succinyl-L-2-amino-6-oxopimelate | cytosol | 2.6.1.17 | 42197.4.peg.753 or 42197.4.peg.5639 | -
rxn03031_c0: Succinyl CoA 2 3 4 5 tetrahydropyridine 2 6 dicarboxylate N succinyltransferase | CoA + N-Succinyl-L-2-amino-6-oxopimelate -> H2O + tetrahydrodipicolinate + Succinyl-CoA | cytosol | 2.3.1.117 | 42197.4.peg.754 or 42197.4.peg.754 | -
rxn00313_c0: meso 2 6 diaminoheptanedioate carboxy lyase L lysine forming | H+ + meso-2,6-Diaminopimelate <-> CO2 + L-Lysine | cytosol | 4.1.1.20 | 42197.4.peg.3346 or 42197.4.peg.6257 | -
rxn01973_c0: N-Succinyl-LL-2,6-diaminoheptanedioate amidohydrolase | H2O + N-Succinyl-L-2,6-diaminopimelate <-> LL-2,6-Diaminopimelate + Succinate | cytosol | 3.5.1.18 | 42197.4.peg.755 | -
rxn01974_c0: LL-2,6-Diaminoheptanedioate 2-epimerase | LL-2,6-Diaminopimelate <-> meso-2,6-Diaminopimelate | cytosol | 5.1.1.7 | 42197.4.peg.1437 | -
rxn02011_c0: UDP N acetylmuramoyl L alanyl D glutamate L meso 2 6 diaminoheptanedioate gamma ligase ADP forming | ATP + meso-2,6-Diaminopimelate + UDP-N-acetylmuramoyl-L-alanyl-D-glutamate -> H+ + ADP + Phosphate + UDP-N-acetylmuramoyl-L-alanyl-D-gamma-glutamyl-meso-2-6-diaminopimelate | cytosol | 6.3.2.13 | 42197.4.peg.5867 | -
rxn03164_c0: UDP N acetylmuramoyl L alanyl D glutamyl meso 2 6 diaminoheptanedioate D alanyl D alanine ligaseADP forming | ATP + UDP-N-acetylmuramoyl-L-alanyl-D-gamma-glutamyl-meso-2-6-diaminopimelate + Ala-Ala -> H+ + ADP + Phosphate + UDP-N-acetylmuramoyl-L-alanyl-D-glutamyl-6-carboxy-L-lysyl-D-alanyl- D-alanine | cytosol | 6.3.2.10, 6.3.2.15 | 42197.4.peg.5866 | -